LPS lipid A biosynthesis in Streptococcus periodonticum

Class: Bacterial outer membrane biogenesis. Proteins placed by automatic annotation (unreviewed entries).

Member: UDP-N-acetylglucosamine diphosphorylase (EC 2.7.7.23); glucosamine-1-phosphate N-acetyltransferase (EC 2.3.1.157). Genes: glmU (EHW89_02510, A0A3Q9F2W7)
  N-acetyl-alpha-D-glucosamine 1-phosphate + UTP + H(+) = UDP-N-acetyl-alpha-D-glucosamine + diphosphate [RHEA:13509]
  alpha-D-glucosamine 1-phosphate + acetyl-CoA = N-acetyl-alpha-D-glucosamine 1-phosphate + CoA + H(+) [RHEA:13725]
